TRIM35: predicted functional interactions
Reactome functional interaction network. Organism: Homo sapiens.

- TRIM35 has a predicted functional interaction (classifier score) with TRIM10 (0.92).